One subsystem of EMBL GEMs Algoriphagus aquimarinus DSM 23399, a genome-scale metabolic model of Algoriphagus aquimarinus DSM 23399: 13 reactions and 15 genes.
The model file names no subsystems; reactions are grouped by the subsystem or pathway that their identifiers have in BiGG, VMH, KEGG or MetaCyc, so a group may be only a fragment of its pathway.

1. Beta-D-Glucose-6-phosphate NADP+ 1-oxoreductase, EC 1.1.1.49
   NADP+ + Beta D glucose 6 phosphate => 6-phospho-D-glucono-1,5-lactone + H+ + NADPH  (cytosol)
   Genes: WP_092894155.1

2. Glucose 6-phosphate dehydrogenase, EC 1.1.1.49
   D-Glucose 6-phosphate + NADP+ <=> 6-phospho-D-glucono-1,5-lactone + H+ + NADPH  (cytosol)
   Genes: WP_092894155.1

3. 6-phosphogluconolactonase, EC 3.1.1.31
   6-phospho-D-glucono-1,5-lactone + H2O => 6-Phospho-D-gluconate + H+  (cytosol)
   Genes: WP_092894156.1 or WP_092899753.1

4. 6-phosphogluconate dehydratase, EC 4.2.1.12
   6-Phospho-D-gluconate => 2-Dehydro-3-deoxy-D-gluconate 6-phosphate + H2O  (cytosol)
   Genes: WP_092896791.1

5. 2-dehydro-3-deoxy-phosphogluconate aldolase, EC 4.1.2.55
   2-Dehydro-3-deoxy-D-gluconate 6-phosphate => Glyceraldehyde 3-phosphate + Pyruvate  (cytosol)
   Genes: WP_092895104.1 or WP_092899065.1

6. Transaldolase, EC 2.2.1.2
   Glyceraldehyde 3-phosphate + Sedoheptulose 7-phosphate <=> D-Erythrose 4-phosphate + D-Fructose 6-phosphate  (cytosol)
   Genes: WP_092896669.1

7. Sedoheptulose 1,7-bisphosphate D-glyceraldehyde-3-phosphate-lyase, EC 4.1.2.13
   Sedoheptulose 1,7-bisphosphate <=> Dihydroxyacetone phosphate + D-Erythrose 4-phosphate  (cytosol)
   Genes: WP_092895230.1

8. Transketolase, EC 2.2.1.1
   D-Erythrose 4-phosphate + D-Xylulose 5-phosphate <=> D-Fructose 6-phosphate + Glyceraldehyde 3-phosphate  (cytosol)
   Genes: WP_092898262.1 and WP_092898264.1

9. Transketolase, EC 2.2.1.1
   Alpha-D-Ribose 5-phosphate + D-Xylulose 5-phosphate <=> Glyceraldehyde 3-phosphate + Sedoheptulose 7-phosphate  (cytosol)
   Genes: WP_092898262.1 and WP_092898264.1

10. Phosphofructokinase (s7p), EC 2.7.1.11
   ATP + Sedoheptulose 7-phosphate => ADP + H+ + Sedoheptulose 1,7-bisphosphate  (cytosol)
   Genes: WP_092898451.1

11. Phosphogluconate dehydrogenase, EC 1.1.1.44
   6-Phospho-D-gluconate + NADP+ => CO2 + NADPH + D-Ribulose 5-phosphate  (cytosol)
   Genes: WP_092894154.1

12. Ribulose 5-phosphate 3-epimerase, EC 5.1.3.1
   D-Ribulose 5-phosphate <=> D-Xylulose 5-phosphate  (cytosol)
   Genes: WP_092897724.1

13. Ribose-5-phosphate isomerase, EC 5.3.1.6
   Alpha-D-Ribose 5-phosphate <=> D-Ribulose 5-phosphate  (cytosol)
   Genes: WP_092894289.1 or WP_092897694.1

Subsystem: Pentose phosphate pathway